AGORA2 Enorma timonensis GD5: Histidine metabolism
Organism: Enorma timonensis GD5
11 reactions and 11 genes.

1. ATP phosphoribosyltransferase (ATPPRT), EC 2.4.2.17
   ATP + 5-Phospho-alpha-D-ribose 1-diphosphate → Diphosphate + 1-(5-Phosphoribosyl)-ATP  (cytosol)
   Genes: BN423_RS06670
   MetaNetX MNXR68424

2. phosphoribosyl-ATP pyrophosphatase (PRATPP), EC 3.6.1.31
   H2O + 1-(5-Phosphoribosyl)-ATP → H+ + Diphosphate + 1-(5-Phosphoribosyl)-AMP  (cytosol)
   Genes: BN423_RS06625 and BN423_RS06620
   MetaNetX MNXR4426

3. phosphoribosyl-AMP cyclohydrolase (PRAMPC), EC 3.5.4.19
   H2O + 1-(5-Phosphoribosyl)-AMP → 1-(5-Phosphoribosyl)-5-[(5-phosphoribosylamino)methylideneamino]imidazole-4-carboxamide  (cytosol)
   Genes: BN423_RS06625 and BN423_RS06620
   MetaNetX MNXR4424

4. 1-(5-phosphoribosyl)-5-[(5-phosphoribosylamino)methylideneamino)imidazole-4-carboxamide isomerase (PRMICI), EC 5.3.1.16
   1-(5-Phosphoribosyl)-5-[(5-phosphoribosylamino)methylideneamino]imidazole-4-carboxamide ⇌ 5-[(5-phospho-1-deoxyribulos-1-ylamino)methylideneamino]-1-(5-phosphoribosyl)imidazole-4-carboxamide  (cytosol)
   Genes: BN423_RS06635
   MetaNetX MNXR4439

5. Imidazole-glycerol-3-phosphate synthase (IG3PS), EC 2.4.2.-
   L-glutamine + 5-[(5-phospho-1-deoxyribulos-1-ylamino)methylideneamino]-1-(5-phosphoribosyl)imidazole-4-carboxamide → 5-Amino-1-(5-Phospho-D-ribosyl)imidazole-4-carboxamide + D-erythro-1-(Imidazol-4-yl)glycerol 3-phosphate + L-glutamate + H+  (cytosol)
   Genes: BN423_RS06640 and BN423_RS06630
   MetaNetX MNXR31741

6. imidazoleglycerol-phosphate dehydratase (IGPDH), EC 4.2.1.19
   D-erythro-1-(Imidazol-4-yl)glycerol 3-phosphate → H2O + 3-(Imidazol-4-yl)-2-oxopropyl phosphate  (cytosol)
   Genes: BN423_RS06645
   MetaNetX MNXR3090

7. Histidinol-phosphate aminotransferase (EC 2.6.1.9) (HSTPTr)
   2-Oxoglutarate + L-Histidinol phosphate ⇌ L-glutamate + 3-(Imidazol-4-yl)-2-oxopropyl phosphate  (cytosol)
   Genes: unknown gene and BN423_RS06650
   MetaNetX MNXR31722

8. histidinol-phosphatase (HISTP), EC 3.1.3.15
   H2O + L-Histidinol phosphate → L-Histidinol + phosphate  (cytosol)
   Genes: BN423_RS06615
   MetaNetX MNXR2969

9. L-histidinol:NAD+ oxidoreductase (HISTDOX)
   L-Histidinol + NAD+ ⇌ H+ + L-Histidinal + NADH  (cytosol)
   Genes: BN423_RS06655
   MetaNetX MNXR58251

10. L-histidinal:NAD+ oxidoreductase (HISTLOX)
   H2O + L-Histidinal + NAD+ → 2 H+ + L-histidine + NADH  (cytosol)
   Genes: BN423_RS06655
   MetaNetX MNXR59227

11. Imidazole Acetaldeyde Dehydrogenase (IMACTD), EC 1.2.1.3
   H2O + imidazole-4-acetaldehyde + NAD+ → 2 H+ + imidazol-4-ylacetate + NADH  (cytosol)
   Genes: BN423_RS02385
   Rhea 31062; KEGG R04065; MetaNetX MNXR95745